Organism: Cognatishimia maritima. Proteins placed by automatic annotation (unreviewed entries).

Sub-pathway: glycine from L-serine
Step 1 of 1: glycine hydroxymethyltransferase (EC 2.1.2.1). Genes: glyA (SAMN04488044_2837, A0A1M5UAC9)
  (6R)-5,10-methylene-5,6,7,8-tetrahydrofolate + glycine + H2O = (6S)-5,6,7,8-tetrahydrofolate + L-serine [RHEA:15481]

Pathway: glycine biosynthesis (amino-acid biosynthesis) in Cognatishimia maritima.
